Organism: Setaria italica
Source: MapMan bin assignment (PLAZA 5.0)

Genes assigned to this bin (1):
- Seita.1G048900

MapMan bin: Lipid metabolism > fatty acid biosynthesis > mitochondrial fatty acid synthase (mtFAS) system > ketoacyl-ACP synthase (mtKAS)
Identifier: 5.1.5.5
Parent bin: Lipid metabolism > fatty acid biosynthesis > mitochondrial fatty acid synthase (mtFAS) system
